# Cysteine and methionine metabolism - Xanthomonas graminis
KEGG pathway xgm00270
Organism: Xanthomonas graminis (Prokaryotes > Bacteria > other Gammaproteobacteria > Xanthomonas)
Genes are placed on KEGG's reference pathway by orthology. The organism may not use every step.
Only part of this genome's gene assignments is listed here.
Class: Metabolism > Amino acid metabolism

[Methionine salvage pathway (module M00034, complete in this genome)]
1) L-Methionine => S-Adenosyl-L-methionine. Orthophosphate + Diphosphate + S-Adenosyl-L-methionine <=> ATP + L-Methionine + H2O (R00177, EC 2.5.1.6). Catalysed by S-adenosylmethionine synthetase: metK (KFS84_16705).
2) S-Adenosyl-L-methionine => S-Adenosylmethioninamine. S-Adenosyl-L-methionine + H+ <=> S-Adenosylmethioninamine + CO2 (R00178, EC 4.1.1.50). Catalysed by S-adenosylmethionine decarboxylase: speD (KFS84_01445).
3) S-Adenosylmethioninamine => 5'-Methylthioadenosine. S-Adenosylmethioninamine + Putrescine <=> 5'-Methylthioadenosine + Spermidine (R01920, EC 2.5.1.16). Catalysed by spermidine synthase: speE (KFS84_02655), KFS84_11155.
4) 5'-Methylthioadenosine => 5-Methylthio-D-ribose. Reaction R01401.
5) 5-Methylthio-D-ribose => S-Methyl-5-thio-D-ribose 1-phosphate. Reaction R04143.
- Alternative to steps 4-5: 5'-Methylthioadenosine => S-Methyl-5-thio-D-ribose 1-phosphate. 5'-Methylthioadenosine + Orthophosphate <=> Adenine + S-Methyl-5-thio-D-ribose 1-phosphate (R01402, EC 2.4.2.28). Catalysed by purine-nucleoside/S-methyl-5'-thioadenosine phosphorylase / adenosine deaminase: pgeF (KFS84_15225).
6) S-Methyl-5-thio-D-ribose 1-phosphate <=> S-Methyl-5-thio-D-ribulose 1-phosphate (R04420, EC 5.3.1.23). Catalysed by methylthioribose-1-phosphate isomerase: mtnA (KFS84_08865).
7) S-Methyl-5-thio-D-ribulose 1-phosphate => 2,3-Diketo-5-methylthiopentyl-1-phosphate. Reaction R07392.
8) 2,3-Diketo-5-methylthiopentyl-1-phosphate => 2-Hydroxy-3-keto-5-methylthiopentenyl-1-phosphate. Reaction R07393.
9) 2-Hydroxy-3-keto-5-methylthiopentenyl-1-phosphate => 1,2-Dihydroxy-5-(methylthio)pent-1-en-3-one. Reaction R07394.
- Alternative to steps 8-9: 2,3-Diketo-5-methylthiopentyl-1-phosphate => 1,2-Dihydroxy-5-(methylthio)pent-1-en-3-one. 2,3-Diketo-5-methylthiopentyl-1-phosphate + H2O <=> 1,2-Dihydroxy-5-(methylthio)pent-1-en-3-one + Orthophosphate (R07395, EC 3.1.3.77). Catalysed by enolase-phosphatase E1: mtnC (KFS84_11465).
10) 1,2-Dihydroxy-5-(methylthio)pent-1-en-3-one => 4-Methylthio-2-oxobutanoic acid. Reaction R07364.
11) 4-Methylthio-2-oxobutanoic acid => L-Methionine. 4-Methylthio-2-oxobutanoic acid + L-Glutamate <=> L-Methionine + 2-Oxoglutarate (R07396, EC 2.6.1.57). Catalysed by aromatic-amino-acid transaminase: KFS84_18420.

[Methionine biosynthesis, aspartate => homoserine => methionine (module M00017, partly present)]
1) L-Aspartate => 4-Phospho-L-aspartate. ATP + L-Aspartate <=> ADP + 4-Phospho-L-aspartate (R00480, EC 2.7.2.4). Catalysed by bifunctional aspartokinase / homoserine dehydrogenase 1: thrA (KFS84_11565).
2) 4-Phospho-L-aspartate => L-Aspartate 4-semialdehyde. Reaction R02291.
3) L-Aspartate 4-semialdehyde <=> L-Homoserine. L-Homoserine + NAD+ <=> L-Aspartate 4-semialdehyde + NADH + H+ (R01773, EC 1.1.1.3). Catalysed by bifunctional aspartokinase / homoserine dehydrogenase 1: thrA. Alternatively: L-Homoserine + NADP+ <=> L-Aspartate 4-semialdehyde + NADPH + H+ (R01775, EC 1.1.1.3). Catalysed by bifunctional aspartokinase / homoserine dehydrogenase 1: thrA.
4) L-Homoserine <=> O-Succinyl-L-homoserine. Succinyl-CoA + L-Homoserine <=> CoA + O-Succinyl-L-homoserine (R01777, EC 2.3.1.46). Catalysed by homoserine O-acetyltransferase/O-succinyltransferase: KFS84_07315, KFS84_12595.
5) O-Succinyl-L-homoserine => L-Cystathionine. Reaction R03260.
6) From the product of step 3: L-Homoserine => O-Phospho-L-homoserine. Reaction R01771.
7) O-Phospho-L-homoserine => L-Cystathionine. Reaction R13363.
8) L-Cystathionine => L-Homocysteine. Reaction R01286.
9) L-Homocysteine => L-Methionine. 5-Methyltetrahydropteroyltri-L-glutamate + L-Homocysteine <=> Tetrahydropteroyltri-L-glutamate + L-Methionine (R04405, EC 2.1.1.14). Catalysed by 5-methyltetrahydropteroyltriglutamate--homocysteine methyltransferase: metE (KFS84_01110).

[Further reactions]
- S-Adenosyl-L-homocysteine => L-Homocysteine. S-Adenosyl-L-homocysteine + H2O <=> Adenosine + L-Homocysteine (R00192, EC 3.13.2.1). Catalysed by adenosylhomocysteinase: ahcY (KFS84_16750).
- 5'-Methylthioadenosine => 5'-S-Methyl-5'-thioinosine. 5'-Methylthioadenosine + H2O <=> 5'-S-Methyl-5'-thioinosine + Ammonia (R09660, EC 3.5.4.31). Catalysed by 5-methylthioadenosine/S-adenosylhomocysteine deaminase: KFS84_07875.
- L-Homocysteine => L-Methionine. S-Methyl-L-methionine + L-Homocysteine <=> 2 L-Methionine (R11063, EC 2.1.1.10). Catalysed by homocysteine S-methyltransferase: mmuM (KFS84_13660).
- S-Inosyl-L-homocysteine => S-Adenosyl-L-homocysteine. S-Adenosyl-L-homocysteine + H2O <=> S-Inosyl-L-homocysteine + Ammonia (R00193, EC 3.5.4.28). Catalysed by 5-methylthioadenosine/S-adenosylhomocysteine deaminase: KFS84_07875.
- L-Homoserine => O-Acetyl-L-homoserine. Acetyl-CoA + L-Homoserine <=> CoA + O-Acetyl-L-homoserine (R01776, EC 2.3.1.31). Catalysed by homoserine O-acetyltransferase/O-succinyltransferase: KFS84_07315, KFS84_12595.
- 2-Oxobutanoate <=> (S)-2-Aminobutanoate. (S)-2-Aminobutanoate + 2-Oxoglutarate <=> 2-Oxobutanoate + L-Glutamate (R10991, EC 2.6.1.42). Catalysed by branched-chain amino acid aminotransferase: KFS84_16260.
- (S)-2-Aminobutanoate => gamma-L-Glutamyl-L-2-aminobutyrate. ATP + L-Glutamate + (S)-2-Aminobutanoate <=> ADP + Orthophosphate + gamma-L-Glutamyl-L-2-aminobutyrate (R10993, EC 6.3.2.2). Catalysed by glutamate---cysteine ligase: KFS84_04205.
- O-Phospho-L-serine <=> 3-Phosphonooxypyruvate. O-Phospho-L-serine + 2-Oxoglutarate <=> 3-Phosphonooxypyruvate + L-Glutamate (R04173, EC 2.6.1.52). Catalysed by phosphoserine aminotransferase: serC (KFS84_09015).

[Modules complete in this genome]
- Methionine salvage pathway (M00034)
